# Nutrient uptake > metal homeostasis > iron > long-distance iron transport > metal chelator nicotianamine transporter (TCR)

Organism: Daucus carota
Source: MapMan bin assignment (PLAZA 5.0)

Genes assigned to this bin (3):
- DCAR_006344
- DCAR_013896
- DCAR_022821

Identifier: 25.4.2.5.3
Parent bin: Nutrient uptake > metal homeostasis > iron > long-distance iron transport
